# Photosynthesis > photophosphorylation > photosystem II > photosynthetic acclimation > non-photochemical quenching (NPQ) > qE/qZ-type quenching > xanthophyll cycle

Organism: Chlamydomonas reinhardtii
Source: MapMan bin assignment (PLAZA 5.0)

Photosynthesis > photophosphorylation > photosystem II > photosynthetic acclimation > non-photochemical quenching (NPQ) > qE/qZ-type quenching > xanthophyll cycle > zeaxanthin epoxidase (ZEP) (1):
CHLRE_02g082550v5

Identifier: 1.1.1.5.3.1.2
Parent bin: Photosynthesis > photophosphorylation > photosystem II > photosynthetic acclimation > non-photochemical quenching (NPQ) > qE/qZ-type quenching
Child terms with annotated genes: Photosynthesis > photophosphorylation > photosystem II > photosynthetic acclimation > non-photochemical quenching (NPQ) > qE/qZ-type quenching > xanthophyll cycle > zeaxanthin epoxidase (ZEP) (1)
